L-ascorbate biosynthesis I (L-galactose pathway)

Organism: Hordeum vulgare subsp. vulgare
Source: BarleyCyc enzyme list, placed on PMN pathways by enzyme name (computationally predicted pathway/genome database)

Reactions in order:
1. β-D-fructofuranose 6-phosphate <=> D-mannopyranose 6-phosphate (EC 5.3.1.8; MANNPISOM-RXN)
   enzyme: mannose-6-phosphate isomerase, encoded by HORVU.MOREX.r3.4HG0359960, HORVU.MOREX.r3.3HG0222320
2. D-mannopyranose 6-phosphate => α-D-mannose 1-phosphate (EC 5.4.2.8; PHOSMANMUT-RXN)
   enzyme: phosphomannomutase, encoded by HORVU.MOREX.r3.4HG0395170, HORVU.MOREX.r3.7HG0712700, HORVU.MOREX.r3.5HG0447350, HORVU.MOREX.r3.2HG0213480
3. H+ + α-D-mannose 1-phosphate + GTP => GDP-α-D-mannose + diphosphate (EC 2.7.7.13; 2.7.7.13-RXN)
   enzyme: mannose-1-phosphate guanylyltransferase, encoded by HORVU.MOREX.r3.4HG0397900, HORVU.MOREX.r3.3HG0302100, HORVU.MOREX.r3.7HG0711390, HORVU.MOREX.r3.4HG0389060
4. GDP-α-D-mannose <=> GDP-β-L-galactose (EC 5.1.3.18; RXN-1882)
   no enzyme is linked to this step in the database
5. GDP-β-L-galactose + phosphate => H+ + GDP + β-L-galactose 1-phosphate (EC 2.7.7.69; RXNQT-4141)
   enzyme: GDP-L-galactose phosphorylase, encoded by HORVU.MOREX.r3.3HG0305230, HORVU.MOREX.r3.5HG0429680, HORVU.MOREX.r3.4HG0345990, HORVU.MOREX.r3.5HG0450950, HORVU.MOREX.r3.3HG0256630
6. β-L-galactose 1-phosphate + H2O => L-galactopyranose + phosphate (EC 3.1.3.93; RXNQT-4142)
   enzyme: L-galactose 1-phosphate phosphatase, encoded by HORVU.MOREX.r3.3HG0254640
7. L-galactopyranose + NAD+ => H+ + L-galactono-1,4-lactone + NADH (EC 1.1.1.316; RXN-1884)
   enzyme: L-galactose dehydrogenase, encoded by HORVU.MOREX.r3.5HG0432950
8. 2 oxidized c-type cytochrome + L-galactono-1,4-lactone => L-ascorbate + 2 reduced c-type cytochrome + 3 H+ (EC 1.3.2.3; GALACTONOLACTONE-DEHYDROGENASE-RXN)
   no enzyme is linked to this step in the database

Genes (17): HORVU.MOREX.r3.4HG0359960, HORVU.MOREX.r3.3HG0222320, HORVU.MOREX.r3.4HG0395170, HORVU.MOREX.r3.7HG0712700, HORVU.MOREX.r3.5HG0447350, HORVU.MOREX.r3.2HG0213480, HORVU.MOREX.r3.4HG0397900, HORVU.MOREX.r3.3HG0302100, HORVU.MOREX.r3.7HG0711390, HORVU.MOREX.r3.4HG0389060, HORVU.MOREX.r3.3HG0305230, HORVU.MOREX.r3.5HG0429680, HORVU.MOREX.r3.4HG0345990, HORVU.MOREX.r3.5HG0450950, HORVU.MOREX.r3.3HG0256630, HORVU.MOREX.r3.3HG0254640, HORVU.MOREX.r3.5HG0432950

Identifier: PWY-882
Synonyms: vitamin C biosynthesis; ascorbic acid biosynthesis; L-ascorbic acid biosynthesis I; Smirnoff-Wheeler pathway
Pathway class: Ascorbate Biosynthesis
Evidence in the reference record: computational

Summary (from the reference record of this pathway):
Ascorbate (vitamin C) is an important antioxidant and an enzyme cofactor. Higher plants and higher animals (but not humans) can synthesize ascorbate. Plants provide the major dietary vitamin C source for humans. The plant ascorbate biosynthesis pathways have only been recently proposed. They differ from what was found in mammals. About the different routes of ascorbate biosynthesis in plants: The existence of alternative routes in plants and the contribution of each route to ascorbate biosynthesis in vivo have been under debate. Wheeler et al originally proposed a so called linear L-galactose pathway (depicted here) that will require PMI (phosphomannose isomerase), PMM (phosphomannomutase) and VTC1 (GDP-D-mannose pyrophosphorylase) among the others [PMID 9620799]. The failure of detecting PMI activity in many plants in the past has prompted the search for alternative routes and the subsequent proposal of the L-gulose pathway (see L-ascorbate biosynthesis II (L-gulose pathway)) [PMID 12954627], VTC2 cycle (see VTC2 cycle) [PMID 17485667], and extended VTC2 cycle (see extended VTC2 cycle) [PMID 17950389]. However, the recent detection of PMI activity in Arabidopsis, the lower ascorbate contents observed in a PMI silencing line of tobacco, and conversely the higher ascorbate contents obtained in a PMI over-expressing line, and the lower ascorbate levels in the Arabidopsis VTC1 mutants all argue in favor of the linear L-galactose pathway (reviewed in [PMID 18824398]). Another controversial is on VTC2/VTC5. Two activities of VTC2 have been reported, GDP-L-galactose phosphorylase and GDP-L-galactose: hexose-1-P guanylyltransferase. One study suggested the major activity of VTC2 being the guanylyltransferase activity [PMID 17485667], whereas another study suggested phosphorylase being the major activity of VTC2 [PMID 17462988]. The guanylyltransferase activity is critical for the VTC2 cycle and the extended VTC2 cycle. Nonetheless, both activities lead to the formation of L-galactose-1-P, an intermediate in the L-galactose pathway. Arabidopsis double mutants of VTC2/VTC5 are seedling lethal, which can be rescued by supplementation with L-galactose [PMID 17877701]. It demonstrates that the L-galactose pathway is a critical source of ascorbate, at least in Arabidopsis. The extended VTC2 cycle, includes an extra yet unidentified enzyme in comparison with the VTC2 cycle. The putative GDP-D-mannose 2"-epimerase catalyzes the reversible conversion of GDP-D-glucose to GDP-D-mannose. GDP-D-glucose, that can be formed by VTC2, strongly inhibits the GDP-D-mannose 3",5"-epimerase, another enzyme in the VTC2 cycle. Thus, the conversion of the "toxic" GDP-D-glucose by the extended VTC2 cycle puts the pathway in favor over the original VTC2 cycle (reviewed in [PMID 17950389]). In addition, the extended VTC2 cycle can make direct use of D-glucose-1-P which is derived from photosynthesis. The intermediate GDP-sugars in ascorbate biosynthesis are also substrates for cell wall polysaccharides and protein glycosylation. Regulation of ascorbate biosynthesis: Ascorabte biosynthesis is regulated at multiple levels (reviewed in [PMID 18824398]). Jasmonates, which have been shown to increase ascorbate levels in Arabidopsis, were found to induce expression of several genes in the ascorbate biosynthesis pathway, including VTC1, GME (GDP-D-mannose 3",5"-epimerase), and VTC2/VTC5. In addition, VTC2/VTC5, VTC4 (L-galactose-1-P phosphatase), and L-galactono-1,4-lactone dehydrogenase which catalyzes the last step of the L-galactose pathway, were shown regulated by light. The enzyme activity of GME was found under feedback inhibition. Feedback inhibition of VTC2, not at the enzyme activity level, were indicated at the transcriptional level. Experiments with Arabidopsis cell suspension culture indicate that the rate limiting step in ascorbate biosynthesis occurs between D-mannose and L-galactose [PMID 10517845, 16413588]. GME possibly catalyzes the rate limiting step in this pathway [PMID 16413588].
